Polypeptide chain elongation in Lysinibacillus sphaericus

Class: Protein biosynthesis. Proteins placed by automatic annotation (unreviewed entries).

Other members. Genes: efp (LS41612_09035, A0A2S0JZ63), efp (LYSIN_00665, A0A2S5CYN8)
